293424.21 (emmamglass/bacterialvaginosis_interactions): Inositol phosphate metabolism
Organism: uncultured Gardnerella sp.
3 reactions and 2 genes.
The model file names no subsystems; reactions are grouped by the subsystem or pathway that their identifiers have in BiGG, VMH, KEGG or MetaCyc, so a group may be only a fragment of its pathway.
The model names genes by KEGG entries, such as liv:LIV_1702. These are probably homologs, not this organism's own genes.

reaction | equation | compartment | EC | gene rule | PMID
rxn16801_c: scyllo-inositol:NADP+ oxidoreductase | scyllo-Inositol + NADP ⇌ 2-Inosose + NADPH + H+ | cytosol | 1.1.1.-, 1.1.1.371 | liv:LIV_1702 | -
rxn30897_c: 1D-myo-Inositol 1-phosphate phosphohydrolase | Inositol 1-phosphate + H2O → Phosphate + L-Inositol | cytosol | 3.1.3.25 | lmu:LBLM1_07775 | -
rxn28169_c: 1D-myo-Inositol 4-phosphate phosphohydrolase | Inositol 4-phosphate + H2O → Phosphate + L-Inositol | cytosol | 3.1.3.25 | lmu:LBLM1_07775 | -